LPS core biosynthesis in Cochleicola gelatinilyticus

Class: Bacterial outer membrane biogenesis. Proteins placed by automatic annotation (unreviewed entries).

Member: lipid IVA 3-deoxy-D-manno-octulosonic acid transferase (EC 2.4.99.12). Genes: ULVI_12945 (A0A167EXB3)
  lipid IVA (E. coli) + CMP-3-deoxy-beta-D-manno-octulosonate = alpha-Kdo-(2->6)-lipid IVA (E. coli) + CMP + H(+) [RHEA:28066]
